A KEGG organism pathway
Organism: Shewanella psychrotolerans (Prokaryotes > Bacteria > other Gammaproteobacteria > Shewanella)
Projected from a reference pathway through KEGG orthologs, so not all of it need apply to this organism.
Only part of this genome's gene assignments is listed here.

## Genes
* K0I62_14465: carbohydate-binding domain-containing protein [K12373; EC 3.2.1.52]

This pathway is Other glycan degradation - Shewanella psychrotolerans.
KEGG pathway spsj00511
Class: Metabolism > Glycan biosynthesis and metabolism
